Organism: Zea mays
Source: CornCyc table of 20230103 (computationally predicted pathway/genome database)

Steps:
1. IMP + H2O + NAD+ <=> XMP + NADH + H+ (EC 1.1.1.205)
   enzyme: inosine 5'-monophosphate dehydrogenase, encoded by Zm00001eb057300, Zm00001eb059650, Zm00001eb088850, Zm00001eb191350, Zm00001eb213620
2. XMP + H2O + L-glutamine + ATP => 2 H+ + L-glutamate + GMP + diphosphate + AMP (EC 6.3.5.2)
   enzyme: xanthosine-5'-phosphate:L-glutamine amido-ligase (AMP-forming), encoded by Zm00001eb434370
3. ATP + GMP <=> ADP + GDP (EC 2.7.4.8)
   enzyme: guanylate kinase, encoded by Zm00001eb015260, Zm00001eb410890
4. ATP + GDP => ADP + GTP (EC 2.7.4.6)
   no enzyme is linked to this step in the database
5. GDP + a reduced thioredoxin => dGDP + an oxidized thioredoxin + H2O (EC 1.17.4.1)
   no enzyme is linked to this step in the database
6. ATP + dGDP => ADP + dGTP (EC 2.7.4.6)
   enzyme: nucleoside-diphosphate kinase, encoded by Zm00001eb410190, Zm00001eb345550, Zm00001eb321790, Zm00001eb297860, Zm00001eb182590, Zm00001eb091050, Zm00001eb081910, Zm00001eb023820

Genes (16): Zm00001eb057300, Zm00001eb059650, Zm00001eb088850, Zm00001eb191350, Zm00001eb213620, Zm00001eb434370, Zm00001eb015260, Zm00001eb410890, Zm00001eb410190, Zm00001eb345550, Zm00001eb321790, Zm00001eb297860, Zm00001eb182590, Zm00001eb091050, Zm00001eb081910, Zm00001eb023820

This is the pathway superpathway of guanosine nucleotides de novo biosynthesis I

Identifier: PWY-7228
Pathway class: Purine Nucleotide De Novo Biosynthesis
Sub-pathways: guanosine deoxyribonucleotides de novo biosynthesis I; guanosine ribonucleotides de novo biosynthesis
Linked pathways: IMP -> Inosine-5'-phosphate Biosynthesis
Evidence in the reference record: computational
